Organism: Wohlfahrtiimonas chitiniclastica SH04. Proteins placed by automatic annotation (unreviewed entries).

Member: anhydro-N-acetylmuramic acid kinase (EC 2.7.1.170). Genes: anmK (F387_00185, L8XXL5)
  1,6-anhydro-N-acetyl-beta-muramate + ATP + H2O = N-acetyl-D-muramate 6-phosphate + ADP + H(+) [RHEA:24952]
Member: N-acetylmuramic acid 6-phosphate etherase (EC 4.2.1.126). Genes: murQ (F387_00186, L8Y151)
  N-acetyl-D-muramate 6-phosphate + H2O = N-acetyl-D-glucosamine 6-phosphate + (R)-lactate [RHEA:26410]

Pathway: peptidoglycan recycling (cell wall biogenesis) in Wohlfahrtiimonas chitiniclastica SH04.
